L-methionine biosynthesis via de novo pathway in Paralteromonas sediminis

Class: Amino-acid biosynthesis. Proteins placed by automatic annotation (unreviewed entries).

Sub-pathway: L-homoserine from L-aspartate
Step 1 of 3: aspartate kinase (EC 2.7.2.4). Genes: lysC (DRW07_13180, A0A3N5XZ37)
  L-aspartate + ATP = 4-phospho-L-aspartate + ADP [RHEA:23776]
Step 1 of 3: aspartate kinase (EC 2.7.2.4); homoserine dehydrogenase (EC 1.1.1.3). Genes: DRW07_00360 (A0A3N5Y3K6)
  L-aspartate + ATP = 4-phospho-L-aspartate + ADP [RHEA:23776]
  L-homoserine + NAD(+) = L-aspartate 4-semialdehyde + NADH + H(+) [RHEA:15757]
  L-homoserine + NADP(+) = L-aspartate 4-semialdehyde + NADPH + H(+) [RHEA:15761]
Step 2 of 3: aspartate-semialdehyde dehydrogenase (EC 1.2.1.11). Genes: asd (DRW07_17520, A0A3N5Y4L7)
  L-aspartate 4-semialdehyde + phosphate + NADP(+) = 4-phospho-L-aspartate + NADPH + H(+) [RHEA:24284]

Sub-pathway: O-succinyl-L-homoserine from L-homoserine
Step 1 of 1: homoserine O-succinyltransferase (EC 2.3.1.46). Genes: metAS (DRW07_17045, A0A3N5XYK6)
  L-homoserine + succinyl-CoA = O-succinyl-L-homoserine + CoA [RHEA:22008]
